Hexose metabolism in Metabacillus harenarius

Class: Carbohydrate metabolism. Proteins placed by automatic annotation (unreviewed entries).

Member: aldose 1-epimerase (EC 5.1.3.3). Genes: A9C19_14145 (A0A1L3MU16)
  alpha-D-glucose = beta-D-glucose [RHEA:10264]
